L-tryptophan degradation via pyruvate pathway in Caldisalinibacter kiritimatiensis

Class: Amino-acid degradation. Proteins placed by automatic annotation (unreviewed entries).

Sub-pathway: indole and pyruvate from L-tryptophan
Step 1 of 1: tryptophanase (EC 4.1.99.1). Genes: tnaA (L21TH_1521, R1CNY8)
  L-tryptophan + H2O = indole + pyruvate + NH4(+) [RHEA:19553]
